Tetrahydrofolate biosynthesis in Allopontixanthobacter confluentis

Class: Cofactor biosynthesis. Proteins placed by automatic annotation (unreviewed entries).

Sub-pathway: 5,6,7,8-tetrahydrofolate from 7,8-dihydrofolate
Step 1 of 1: dihydrofolate reductase (EC 1.5.1.3). Genes: GRI44_10165 (A0A6L7GKC8)
  (6S)-5,6,7,8-tetrahydrofolate + NADP(+) = 7,8-dihydrofolate + NADPH + H(+) [RHEA:15009]

Not placed at a step:
Other members. Genes: folK (GRI44_13730, A0A6L7GJY0)
